Organism: Candidatus Thiodiazotropha CDECU1, genome GCF_963455295.1 (Gammaproteobacteria); 22 of 27 orthologous groups of one pathway present.

- FimT, Type IV pilus assembly protein FimT or FimU (COG4970): R2K28_RS07690 (WP_316368914.1, 189 aa), R2K28_RS08835 (WP_316369245.1, 151 aa)
- GspC, Type II secretion system/type IV pili GspC/PulC/PilP protein, contains PDZ domain (COG3031): R2K28_RS12025 (WP_316364599.1, 317 aa)
- GspD, Type II/type III secretion systems/type IV pilus secretin GspD/PulD/PilQ/YscC/InvG/EscC/HrcC,GspD/ SctC family (COG1450): R2K28_RS09135 (WP_316369347.1, 742 aa), R2K28_RS11900 (WP_316369729.1, 372 aa), R2K28_RS14175 (WP_316365346.1, 668 aa)
- GspE, Type II secretion system/type IV pilus assembly ATPase GspE/PulE/PilB (COG2804): R2K28_RS02970 (WP_316367908.1, 571 aa), R2K28_RS09140 (WP_316369349.1, 581 aa), R2K28_RS14180 (WP_316369748.1, 508 aa)
- GspF, Type II secretion system/type IV pilus membrane platform protein GspF/PulF/PilC (COG1459): R2K28_RS02965 (WP_316367907.1, 409 aa), R2K28_RS09145 (WP_316369351.1, 406 aa), R2K28_RS14185 (WP_316365348.1, 403 aa)
- GspL, Type II secretion system/type IV pilus alignment protein GspL/PulL/PilM (COG4972): R2K28_RS19815 (WP_116447244.1, 357 aa)
- GspM, Type II secretion system/type IV pilus alignment protein GspM/PulM/PilN (COG3166): R2K28_RS19810 (WP_116447245.1, 186 aa)
- GspN, Type II secretion system protein GspN/PulN (COG6001): R2K28_RS14170 (WP_316365344.1, 251 aa)
- GspO, Type II secretion system/type IV prepilin peptidase GspO/PulO/PilD (COG1989): R2K28_RS02960 (WP_316369671.1, 288 aa)
- GspO, Type II secretion system/type IV prepilin peptidase GspO/PulO/PilD (COG2165): R2K28_RS00365 (WP_316367459.1, 143 aa), R2K28_RS01840 (WP_316367722.1, 178 aa), R2K28_RS02975 (WP_316367909.1, 151 aa), R2K28_RS09160 (WP_316369356.1, 239 aa), R2K28_RS14135 (WP_316369747.1, 125 aa)
- ComE, Type II secretion system/DNA uptake membrane channel ComE/HofQ (COG4796): R2K28_RS19795 (WP_316367187.1, 702 aa)
- PulJ, Type II secretion system protein PulJ/XcpW (COG4795): R2K28_RS14150 (WP_316365335.1, 213 aa)
- PilO, Type II secretion system/type IV pilus alignment protein PilO (COG3167): R2K28_RS09175 (WP_316369362.1, 198 aa), R2K28_RS19805 (WP_316367190.1, 200 aa)
- FimV, Type IV pilus assembly protein FimV (COG3170): R2K28_RS05020 (WP_316368275.1, 374 aa), R2K28_RS12065 (WP_316364617.1, 905 aa)
- PilE, Type IV pilus minor pilin/pseudopilin PilE (COG4968): R2K28_RS08810 (WP_316369236.1, 142 aa), R2K28_RS14990 (WP_316365619.1, 162 aa)
- PilF, Type IV pilus assembly pilotin PilF, contains TPR repeats (COG3063): R2K28_RS01985 (WP_316367750.1, 208 aa), R2K28_RS04220 (WP_316368134.1, 261 aa), R2K28_RS10110 (WP_316364187.1, 398 aa), R2K28_RS10365 (WP_316364240.1, 551 aa)
- PilJ, PilJ domain of type IV pilus chemoreceptor PilJ (COG6004): R2K28_RS03265 (WP_316367966.1, 679 aa), R2K28_RS14880 (WP_316365581.1, 259 aa), R2K28_RS14885 (WP_316365583.1, 275 aa)
- PilT, Type IV pilus retraction ATPase PilT/PilU (COG2805): R2K28_RS08685 (WP_316369196.1, 344 aa)
- PilV, Type IV pilus minor pilin/pseudopilin PilV (COG4967): R2K28_RS08805 (WP_316369234.1, 188 aa), R2K28_RS08830 (WP_316369243.1, 192 aa), R2K28_RS09155 (WP_116447476.1, 132 aa)
- PilW, Type IV pilus minor pilin/pseudopilin PilW (COG4966): R2K28_RS08800 (WP_316369232.1, 283 aa), R2K28_RS08825 (WP_316369241.1, 276 aa)
- PilX, Type IV pilus assembly protein PilX (COG4726): R2K28_RS08795 (WP_316369230.1, 167 aa), R2K28_RS08820 (WP_316369239.1, 161 aa)
- PilY1, Type IV pilus tip-associated adhesin PilY1 (COG3419): R2K28_RS08790 (WP_316369228.1, 958 aa), R2K28_RS08815 (WP_316369238.1, 1020 aa)
Not found in this genome: EpsS (COG6003), GspS (COG6002), PilA (COG4969), PilX2 (COG6006), PilY2 (COG6005)

Pathway or system: Type II secretion/Type IV pili.
